# Monobactam biosynthesis - Sphingomonas xanthus
KEGG pathway sxa00261
Organism: Sphingomonas xanthus (Prokaryotes > Bacteria > Alphaproteobacteria > Sphingomonas)
Projected from a reference pathway through KEGG orthologs, so not all of it need apply to this organism.
Class: Metabolism > Biosynthesis of other secondary metabolites

Reactions
L-Aspartate => 4-Phospho-L-aspartate. ATP + L-Aspartate <=> ADP + 4-Phospho-L-aspartate (R00480, EC 2.7.2.4). Catalysed by aspartate kinase: FMM02_04235.
Sulfate => Adenylyl sulfate. ATP + Sulfate <=> Diphosphate + Adenylyl sulfate (R00529, EC 2.7.7.4). Catalysed by bifunctional enzyme CysN/CysC: cysN (FMM02_05635); sulfate adenylyltransferase subunit 2: cysD (FMM02_05640).
Pyruvate + L-Aspartate 4-semialdehyde => (2S,4S)-4-Hydroxy-2,3,4,5-tetrahydrodipicolinate. L-Aspartate 4-semialdehyde + Pyruvate <=> (2S,4S)-4-Hydroxy-2,3,4,5-tetrahydrodipicolinate + H2O (R10147, EC 4.3.3.7). Catalysed by 4-hydroxy-tetrahydrodipicolinate synthase: FMM02_10115.
(2S,4S)-4-Hydroxy-2,3,4,5-tetrahydrodipicolinate => 2,3,4,5-Tetrahydrodipicolinate. 2,3,4,5-Tetrahydrodipicolinate + NAD+ + H2O <=> (2S,4S)-4-Hydroxy-2,3,4,5-tetrahydrodipicolinate + NADH + H+ (R04198, EC 1.17.1.8). Catalysed by 4-hydroxy-tetrahydrodipicolinate reductase: FMM02_02320.
(2S,4S)-4-Hydroxy-2,3,4,5-tetrahydrodipicolinate => 2,3,4,5-Tetrahydrodipicolinate. 2,3,4,5-Tetrahydrodipicolinate + NADP+ + H2O <=> (2S,4S)-4-Hydroxy-2,3,4,5-tetrahydrodipicolinate + NADPH + H+ (R04199, EC 1.17.1.8). Catalysed by 4-hydroxy-tetrahydrodipicolinate reductase: FMM02_02320.

Other genes on the map
FMM02_01500: aspartate-semialdehyde dehydrogenase [K00133; EC 1.2.1.11]
